Wybutosine-tRNA(Phe) biosynthesis in Crocuta crocuta

Class: tRNA modification. Proteins placed by automatic annotation (unreviewed entries).

Member: tRNA 4-demethylwyosine synthase (AdoMet-dependent) (EC 4.1.3.44). Genes: Tyw1 (FOF47_R11712, A0A6G1AG49)
  N(1)-methylguanosine(37) in tRNA(Phe) + pyruvate + S-adenosyl-L-methionine = 4-demethylwyosine(37) in tRNA(Phe) + 5'-deoxyadenosine + L-methionine + CO2 + H2O [RHEA:36347]
Member: tRNA(Phe) 7-[(3-amino-3-carboxypropyl)-4-demethylwyosine(37)-N(4)]-methyltransferase (EC 2.1.1.282). Genes: Tyw3 (FOF47_R15001, A0A6G1AEH2)
  4-demethyl-7-[(3S)-3-amino-3-carboxypropyl]wyosine(37) in tRNA(Phe) + S-adenosyl-L-methionine = 7-[(3S)-3-amino-3-carboxypropyl]wyosine(37) in tRNA(Phe) + S-adenosyl-L-homocysteine + H(+) [RHEA:36635]
Member: tRNA(Phe) {7-[3-amino-3-(methoxycarbonyl)propyl]wyosine(37)-N}-methoxycarbonyltransferase (EC 2.3.1.231); tRNA(Phe) [7-(3-amino-3-carboxypropyl)wyosine(37)-O]-methyltransferase (EC 2.1.1.290). Genes: Lcmt2 (FOF47_R01644, A0A6G1AWY1)
  7-[(3S)-(3-amino-3-methoxycarbonyl)propyl]wyosine(37) in tRNA(Phe) + S-adenosyl-L-methionine + CO2 = wybutosine(37) in tRNA(Phe) + S-adenosyl-L-homocysteine + 2 H(+) [RHEA:37119]
  7-[(3S)-3-amino-3-carboxypropyl]wyosine(37) in tRNA(Phe) + S-adenosyl-L-methionine = 7-[(3S)-(3-amino-3-methoxycarbonyl)propyl]wyosine(37) in tRNA(Phe) + S-adenosyl-L-homocysteine [RHEA:36903]
